# RNA biosynthesis > transcriptional regulation > C2C2 transcription factor superfamily > transcription factor (DOF)

Organism: Malus domestica
Source: MapMan bin assignment (PLAZA 5.0)

Genes assigned to this bin (51):
MD00G1115200 MD00G1125100 MD01G1041500 MD01G1084700 MD01G1126700 MD01G1224500 MD02G1161200 MD02G1163500 MD03G1096400 MD03G1110000 MD04G1126500 MD05G1018200 MD05G1023800 MD05G1301100 MD05G1312400 MD05G1318600 MD06G1114000 MD06G1173600 MD06G1194100 MD06G1194500 MD06G1205900 MD07G1057700 MD07G1153300 MD07G1197500 MD07G1265700
MD07G1295200 MD08G1040100 MD09G1195800 MD10G1017800 MD10G1280000 MD10G1292100 MD10G1292200 MD10G1297900 MD11G1111100 MD11G1123400 MD12G1041000 MD12G1078400 MD13G1070600 MD14G1040400 MD14G1135300 MD14G1180100 MD14G1201300 MD14G1201400 MD14G1201600 MD14G1216800 MD15G1034500 MD15G1275300 MD15G1276300 MD15G1309400 MD16G1071400
MD17G1176100

Identifier: 15.5.1.5
Parent bin: RNA biosynthesis > transcriptional regulation > C2C2 transcription factor superfamily
